UDP-N-acetyl-alpha-D-glucosamine biosynthesis in Cohnella fermenti

Class: Nucleotide-sugar biosynthesis. Proteins placed by automatic annotation (unreviewed entries).

Sub-pathway: UDP-N-acetyl-alpha-D-glucosamine from N-acetyl-alpha-D-glucosamine 1-phosphate
Step 1 of 1: UDP-N-acetylglucosamine diphosphorylase (EC 2.7.7.23); glucosamine-1-phosphate N-acetyltransferase (EC 2.3.1.157). Genes: glmU (E6C55_24985, A0A4S4BPJ0)
  N-acetyl-alpha-D-glucosamine 1-phosphate + UTP + H(+) = UDP-N-acetyl-alpha-D-glucosamine + diphosphate [RHEA:13509]
  alpha-D-glucosamine 1-phosphate + acetyl-CoA = N-acetyl-alpha-D-glucosamine 1-phosphate + CoA + H(+) [RHEA:13725]
